# Aminoacyl-tRNA biosynthesis - Hahella sp. KA22
KEGG pathway hahe00970
Organism: Hahella sp. KA22 (Prokaryotes > Bacteria > other Gammaproteobacteria > Hahella)
Projected from a reference pathway through KEGG orthologs, so not all of it need apply to this organism.
Only part of this genome's gene assignments is listed here.
Class: Genetic Information Processing > Translation

Reactions:
- L-Alanine => L-Alanyl-tRNA. ATP + L-Alanine + tRNA(Ala) <=> AMP + Diphosphate + L-Alanyl-tRNA (R03038, EC 6.1.1.7). Catalysed by alanyl-tRNA synthetase: alaS (ENC22_07005).
- L-Asparaginyl-tRNA(Asn) => L-Aspartyl-tRNA(Asn). L-Asparaginyl-tRNA(Asn) + L-Glutamate + Orthophosphate + ADP <=> L-Aspartyl-tRNA(Asn) + L-Glutamine + ATP + H2O (R04212, EC 6.3.5.6). Catalysed by aspartyl-tRNA(Asn)/glutamyl-tRNA(Gln) amidotransferase subunit A: gatA (ENC22_06415); aspartyl-tRNA(Asn)/glutamyl-tRNA(Gln) amidotransferase subunit B: gatB (ENC22_06410); aspartyl-tRNA(Asn)/glutamyl-tRNA(Gln) amidotransferase subunit C: gatC (ENC22_06420).
- L-Cysteine => L-Cysteinyl-tRNA(Cys). ATP + L-Cysteine + tRNA(Cys) <=> AMP + Diphosphate + L-Cysteinyl-tRNA(Cys) (R03650, EC 6.1.1.16). Catalysed by cysteinyl-tRNA synthetase: ENC22_10195.
- L-Glutamine => Glutaminyl-tRNA. ATP + L-Glutamine + tRNA(Gln) <=> AMP + Diphosphate + Glutaminyl-tRNA (R03652, EC 6.1.1.18). Catalysed by glutaminyl-tRNA synthetase: ENC22_10190.
- Glutaminyl-tRNA => L-Glutamyl-tRNA(Gln). Glutaminyl-tRNA + L-Glutamate + Orthophosphate + ADP <=> L-Glutamyl-tRNA(Gln) + L-Glutamine + ATP + H2O (R03905, EC 6.3.5.7). Catalysed by aspartyl-tRNA(Asn)/glutamyl-tRNA(Gln) amidotransferase subunit A: gatA; aspartyl-tRNA(Asn)/glutamyl-tRNA(Gln) amidotransferase subunit B: gatB; aspartyl-tRNA(Asn)/glutamyl-tRNA(Gln) amidotransferase subunit C: gatC.
- Glycine => Glycyl-tRNA(Gly). ATP + Glycine + tRNA(Gly) <=> AMP + Diphosphate + Glycyl-tRNA(Gly) (R03654, EC 6.1.1.14). Catalysed by glycyl-tRNA synthetase alpha chain: glyQ (ENC22_00120).
- L-Isoleucine => L-Isoleucyl-tRNA(Ile). ATP + L-Isoleucine + tRNA(Ile) <=> AMP + Diphosphate + L-Isoleucyl-tRNA(Ile) (R03656, EC 6.1.1.5). Catalysed by isoleucyl-tRNA synthetase: ENC22_25530.
- L-Lysine => L-Lysyl-tRNA. ATP + L-Lysine + tRNA(Lys) <=> AMP + Diphosphate + L-Lysyl-tRNA (R03658, EC 6.1.1.6). Catalysed by lysyl-tRNA synthetase, class II: lysS (ENC22_21815).
- L-Threonine => L-Threonyl-tRNA(Thr). ATP + L-Threonine + tRNA(Thr) <=> AMP + Diphosphate + L-Threonyl-tRNA(Thr) (R03663, EC 6.1.1.3). Catalysed by threonyl-tRNA synthetase: thrS (ENC22_09905), thrS (ENC22_17720).
- L-Tryptophan => L-Tryptophanyl-tRNA(Trp). ATP + L-Tryptophan + tRNA(Trp) <=> AMP + Diphosphate + L-Tryptophanyl-tRNA(Trp) (R03664, EC 6.1.1.2). Catalysed by tryptophanyl-tRNA synthetase: ENC22_11570.
- L-Aspartate => L-Aspartyl-tRNA(Asp). tRNA(Asp) + L-Aspartate + ATP <=> L-Aspartyl-tRNA(Asp) + Diphosphate + AMP (R05577, EC 6.1.1.12). Catalysed by aspartyl-tRNA synthetase: aspS (ENC22_08255).

Other genes on the map:
- ENC22_08020: tRNA-Asn [K14220]
- ENC22_21440: tRNA-Ile [K14227]
- ENC22_26965: tRNA-Ile [K14227]
- ENC22_05620: tRNA-Trp [K14235]
- ENC22_26900: tRNA-Trp [K14235]
